Lanosterol biosynthesis in Aquila chrysaetos chrysaetos

Class: Terpene metabolism. Proteins placed by automatic annotation (unreviewed entries).

Sub-pathway: lanosterol from farnesyl diphosphate
Step 1 of 3: squalene synthase (EC 2.5.1.21). Genes: FDFT1 (A0A663EKR9)
  2 (2E,6E)-farnesyl diphosphate + NADPH + H(+) = squalene + 2 diphosphate + NADP(+) [RHEA:32295]
  2 (2E,6E)-farnesyl diphosphate + NADH + H(+) = squalene + 2 diphosphate + NAD(+) [RHEA:32299]
  presqualene diphosphate + NADH + H(+) = squalene + diphosphate + NAD(+) [RHEA:22228]
  2 (2E,6E)-farnesyl diphosphate = presqualene diphosphate + diphosphate [RHEA:22672]
  presqualene diphosphate + NADPH + H(+) = squalene + diphosphate + NADP(+) [RHEA:22232]
Step 1 of 3: squalene synthase (EC 2.5.1.21). Genes: FDFT1 (A0A663EKR3)
  2 (2E,6E)-farnesyl diphosphate + NADPH + H(+) = squalene + 2 diphosphate + NADP(+) [RHEA:32295]
  2 (2E,6E)-farnesyl diphosphate + NADH + H(+) = squalene + 2 diphosphate + NAD(+) [RHEA:32299]
  2 (2E,6E)-farnesyl diphosphate = presqualene diphosphate + diphosphate [RHEA:22672]
  presqualene diphosphate + NADH + H(+) = squalene + diphosphate + NAD(+) [RHEA:22228]
  presqualene diphosphate + NADPH + H(+) = squalene + diphosphate + NADP(+) [RHEA:22232]
Step 2 of 3: squalene monooxygenase (EC 1.14.14.17). Genes: SQLE (A0A663DPF3)
  squalene + reduced [NADPH--hemoprotein reductase] + O2 = (S)-2,3-epoxysqualene + oxidized [NADPH--hemoprotein reductase] + H2O + H(+) [RHEA:25282]
